EMBL GEMs Silvibacterium bohemicum S15, a genome-scale metabolic model of Silvibacterium bohemicum S15: subsystems with one or two reactions
The model file names no subsystems; reactions are grouped by the subsystem or pathway that their identifiers have in BiGG, VMH, KEGG or MetaCyc, so a group may be only a fragment of its pathway.

Benzoate degradation
- CoA + 3-Oxoadipyl-CoA -> Acetyl-CoA + Succinyl-CoA in the cytosol. 3-oxoadipyl-CoA thiolase (EC 2.3.1.174), encoded by WP_050060122.1.

Pentose and glucuronate interconversions
- 2 H2O + Alpha-L-Arabinan (3 subunits) -> 3 L-Arabinose in the extracellular space. Alpha-N-arabinofuranosidase, encoded by WP_050062403.1.

Carbohydrate Metabolism
- (S)-2-Acetolactate + H+ -> CO2 + R Acetoin in the cytosol. Acetolactate decarboxylase (EC 4.1.1.5), encoded by WP_050061429.1.

Fatty Acid Degradation
- Crotonoyl-CoA + H+ + NADH -> Butanoyl-CoA + NAD+ in the cytosol. Acyl-CoA dehydrogenase (butanoyl-CoA) (EC 1.3.99.2), encoded by WP_050057622.1 or WP_050062148.1.
- H+ + Trans-Hex-2-enoyl-CoA + NADH -> Hexanoyl-CoA (n-C6:0CoA) + NAD+ in the cytosol. Acyl-CoA dehydrogenase (hexanoyl-CoA) (EC 1.3.1.44), encoded by WP_050062148.1.

Vitamins & Cofactor Biosynthesis
- Acyl carrier protein + H2O -> Apoprotein + H+ + Pantetheine 4'-phosphate in the cytosol. [acyl-carrier-protein] phosphodiesterase (EC 3.1.4.14), encoded by WP_050058888.1 or WP_050059021.1.

Propanoate metabolism
- ATP + CoA + Propionate (n-C3:0) -> AMP + Propanoyl-CoA + Diphosphate in the cytosol. Acetyl-CoA synthase (propionate) (EC 6.2.1.17), no gene assigned.
- CoA + NAD+ + (S)-Methylmalonate semialdehyde -> CO2 + NADH + Propanoyl-CoA in the cytosol. (S)-Methylmalonate semialdehyde:NAD+ oxidoreductase (CoA-propanoylating) (EC 1.2.1.27), encoded by WP_050060235.1.

Nucleotide Metabolism
- AMP + Inorganic triphosphate <-> ADP + Diphosphate in the cytosol. Adenylate kinase (Inorganic triphosphate) (EC 2.7.4.3), encoded by WP_050060126.1.
- ATP + Ammonium + UTP -> ADP + CTP + 2 H+ + Phosphate in the cytosol. CTP synthase  NH3 (EC 6.3.4.2), encoded by WP_050058330.1.

Nucleotides
- DAMP + DATP <-> 2 DADP in the cytosol. Adenylate kinase (d form), encoded by WP_050060126.1.
- ATP + H+ + Sulfate -> Adenosine 5'-phosphosulfate + Diphosphate in the cytosol. Sulfate adenylyltransferase (EC 2.7.7.4), encoded by WP_050060672.1 and WP_050060673.1.

Thiamine metabolism
- 5-amino-1-(5-phospho-D-ribosyl)imidazole + 2 H+ -> 4-Amino-5-hydroxymethyl-2-methylpyrimidine + Glycolaldehyde + Phosphate in the cytosol. 4 amino 5 hydroxymethyl 2 methylpyrimidine synthetase, encoded by WP_050062346.1.

Coenzymes and prosthetic groups
- 5-amino-1-(5-phospho-D-ribosyl)imidazole + H2O -> 4-Amino-5-hydroxymethyl-2-methylpyrimidine + Glycolaldehyde + 0.5 O2 + Phosphate in the cytosol. 4 amino 5 hydroxymethyl 2 methylpyrimidine synthetase, encoded by WP_050062346.1.

Glycerolipid metabolism
- D-Glyceraldehyde + H+ + NADPH -> Glycerol + NADP+ in the cytosol. Alcohol dehydrogenase  glycerol  NADP (EC 1.1.1.72), encoded by WP_050061081.1 or WP_050061627.1 or WP_050062409.1.
- D-Glyceraldehyde + H2O + NAD+ -> (R)-Glycerate + 2 H+ + NADH in the cytosol. D-Glyceraldehyde dehydrogenase (EC 1.2.1.3), encoded by WP_050060703.1.

Redox Metabolism
- Hydrogen peroxide + Methanol -> Formaldehyde + 2 H2O in the cytosol. Peroxidase (multiple substrates) (EC 1.11.1.7), encoded by WP_050059880.1.
- Formaldehyde + H2O + NAD+ -> Formate + 2 H+ + NADH in the cytosol. Aldehyde dehydrogenase  formaldehyde  NAD (EC 1.2.1.46), encoded by WP_050060703.1 or WP_050061224.1.

ARG transport
- Ornithine [cytosol] + L-Arginine [extracellular space] <-> L-Arginine [cytosol] + Ornithine [extracellular space]. Arginine/ornithine antiporter, encoded by WP_050060096.1.

Glycine, serine and threonine metabolism
- Betaine aldehyde + H2O + NAD+ -> Glycine betaine + 2 H+ + NADH in the cytosol. Betaine-aldehyde dehydrogenase (EC 1.2.1.8), encoded by WP_050058515.1 or WP_050059644.1.
- Glycine + H+ + Lipoylprotein -> CO2 + S Aminomethyldihydrolipoylprotein in the cytosol. Glycine-cleavage complex (EC 1.4.4.2), encoded by (WP_050059923.1 and WP_050059924.1) or (WP_050058905.1 and WP_050059923.1 and WP_050059924.1 and WP_050059925.1).

Alternate Carbon and Nitrogen source, Amines and Polyamines Metabolism
- Betaine aldehyde + H2O + NADP+ -> Glycine betaine + 2 H+ + NADPH in the cytosol. Betaine-aldehyde dehydrogenase (EC 1.2.1.8), encoded by WP_050058515.1 or WP_050059644.1.

Starch and sucrose metabolism
- H2O + Cellobiose -> 2 D-Glucose in the cytosol. Beta-glucosidase (EC 3.2.1.74), encoded by WP_050062058.1 or WP_082125994.1.
- H2O + Maltose -> 2 D-Glucose in the cytosol. Alpha glucosidase (EC 3.2.1.20), encoded by WP_050060818.1 or WP_050062372.1.

Aromatic Compound degradation
- H2O + NAD+ + Benzaldehyde -> 2 H+ + NADH + Benzoate in the cytosol. Benzaldehyde dehydrogenase (EC 1.2.1.29), encoded by WP_050058935.1.
- H2O + NAD+ + 4-Hydroxybenzaldehyde -> 4-Hydroxybenzoate + 2 H+ + NADH in the cytosol. VNDH 2 (EC 1.2.1.64), encoded by WP_050058935.1.

Secondary transporters
- 2-Dehydro-3-deoxy-D-gluconate [extracellular space] + H+ [extracellular space] <-> 2-Dehydro-3-deoxy-D-gluconate [cytosol] + H+ [cytosol]. 2-dehydro-3-deoxy-D-gluconate transport via proton symport, reversible, no gene assigned.
- H+ [extracellular space] + D-Sorbitol [extracellular space] -> H+ [cytosol] + D-Sorbitol [cytosol]. D sorbitol transport in via proton symport, no gene assigned.

Purine metabolism
- ATP + Deoxyguanosine -> ADP + DGMP + H+ in the cytosol. Deoxyguanosine kinase (EC 2.7.1.113, 2.7.1.145, 2.7.1.74), encoded by WP_050060563.1.

Tetrahydrobiopterin
- H+ + NADH + 6,7-Dihydrobiopterin -> NAD+ + Tetrahydrobiopterin in the cytosol. 6,7-dihydropteridine reductase (EC 1.5.1.34), encoded by WP_050060295.1.

Cellulose Metabolism
- 124 H2O + Celluose (n=500 repeating units, beta-1,4 glc) -> 125 Cellulose (n=4 repeating units) in the extracellular space. Endoglucanase (beta-1,4 glc) (extracellular), encoded by WP_050058074.1.

Fatty acid activation
- ATP + CoA + Hexadecanoate (n-C16:0) -> AMP + Palmitoyl-CoA (n-C16:0CoA) + Diphosphate in the cytosol. Fatty acid  CoA ligase  hexadecanoate (EC 6.2.1.3), encoded by WP_050062206.1.

Fatty acid synthesis
- 3 H+ + Malonyl-[acyl-carrier protein] + 2 NADPH + Octadecanoyl-ACP (n-C18:0ACP) -> Acyl carrier protein + CO2 + H2O + 2 NADP+ + Eicosanoyl-ACP (n-C20:0) in the cytosol. Fatty acid biosynthesis (n-C20:0), no gene assigned.

Methane metabolism
- Formate + NAD+ -> CO2 + NADH in the cytosol. Formate dehydrogenase (EC 1.2.1.2), encoded by WP_050059886.1 or (WP_050059886.1 and WP_082125389.1).

Phosphate and sulfur
- O2 + Flavin mononucleotide reduced + Hexanesulfonate -> FMN + H+ + H2O + Sulfite + Hexanal in the cytosol. FMN dependent monooxygenase  hexanesulfonate, no gene assigned.
- O2 + Taurine + Flavin mononucleotide reduced -> FMN + H+ + H2O + Sulfite + Aminoacetaldehyde in the cytosol. FMN dependent monooxygenase  taurine, no gene assigned.

Iron uptake and metabolism
- 2 Flavodoxin semi oxidized + NADPH -> 2 Flavodoxin reduced + H+ + NADP+ in the cytosol. Flavodoxin reductase (NADPH), no gene assigned.

One carbon pool by folate
- 5,6,7,8-Tetrahydrofolate + S Aminomethyldihydrolipoylprotein -> 5,10-Methylenetetrahydrofolate + Ammonium + Dihydrolipolprotein in the cytosol. Glycine cleavage complex (EC 2.1.2.10), encoded by WP_082125543.1 or (WP_050059925.1 and WP_082125543.1).

Glyoxylate Metabolism
- Glyoxylate + H+ + NADH -> Glycolate + NAD+ in the cytosol. Glycolate dehydrogenase (NAD) (EC 1.1.1.79), encoded by WP_082125308.1.
- Glyoxylate + H+ + NADPH -> Glycolate + NADP+ in the cytosol. Glycolate dehydrogenase (NADP) (EC 1.1.1.79), encoded by WP_082125308.1.

Calvin cycle/Pentose phosphate pathway
- (R)-S-Lactoylglutathione <-> Reduced glutathione + Methylglyoxal in the cytosol. Glyoxalase I; Ni-dependent (EC 4.4.1.5), encoded by WP_050061184.1.

Glutathione metabolism
- 2 Reduced glutathione + Hydrogen peroxide -> Oxidized glutathione + 2 H2O in the cytosol. Glutathione peridoxase (EC 1.11.1.9), encoded by WP_050057399.1.
- ATP + 2 H2O + 5-Oxoproline -> ADP + L-Glutamate + H+ + Phosphate in the cytosol. 5-Oxoproline amidohydrolase (ATP-hydrolysing) (ir) (EC 3.5.2.9), encoded by WP_050061239.1.

Citrate cycle (TCA cycle)
- Isocitrate + NAD+ <-> 2-Oxoglutarate + CO2 + NADH in the cytosol. Isocitrate dehydrogenase (NAD) (EC 1.1.1.41), encoded by WP_050057416.1.

Laminarine Metabolism
- H2O + Laminaribiose -> 2 D-Glucose in the cytosol. Laminaribiase, encoded by WP_050062058.1 or WP_082125994.1.
- 14 H2O + Laminarin (n=30 repeat units, beta -1,3 glc) -> 15 Laminaribiose in the extracellular space. Laminarinase (extracellular), encoded by WP_082125551.1.

Polyprenyl Metabolism
- 2-C-methyl-D-erythritol 2,4-cyclodiphosphate + H+ -> 1-hydroxy-2-methyl-2-(E)-butenyl 4-diphosphate + H2O in the cytosol. 2C-methyl-D-erythritol 2,4 cyclodiphosphate dehydratase, encoded by WP_050062200.1.

Terpenoid backbone biosynthesis
- 2-C-methyl-D-erythritol 2,4-cyclodiphosphate + NADPH -> 1-hydroxy-2-methyl-2-(E)-butenyl 4-diphosphate + H2O + NADP+ in the cytosol. 2C-methyl-D-erythritol 2,4 cyclodiphosphate dehydratase, encoded by WP_050062200.1.

Inositol phosphate metabolism
- D-Glucose 6-phosphate -> 1D-myo-Inositol 1-phosphate in the cytosol. Myo Inositol 1 phosphate synthase (EC 5.5.1.4), encoded by WP_050062232.1.

1 2 Propanediol Catabolism
- CoA + NAD+ + Propanal <-> H+ + NADH + Propanoyl-CoA in the cytosol. Methylmalonate-semialdehyde dehydrogenase (propanol) (EC 1.2.1.87), encoded by WP_050060235.1.

Inositol Metabolism
- CoA + Malonate semialdehyde + NAD+ -> Acetyl-CoA + CO2 + NADH in the cytosol. Methylmalonate-semialdehyde dehydrogenase (malonic semialdehyde) (EC 1.2.1.27), encoded by WP_050060235.1.

Sugar Metabolism
- Maltoheptaose -> Maltooligosyltrehalose in the cytosol. MOTS, no gene assigned.
- H2O + Maltooligosyltrehalose -> Maltopentaose + Trehalose in the cytosol. MOTH, encoded by WP_050061225.1.

Nicotinate and nicotinamide metabolism
- H+ + Nicotinate + 5-Phospho-alpha-D-ribose 1-diphosphate -> Nicotinate D-ribonucleotide + Diphosphate in the cytosol. NAPRTase (EC 2.4.2.11), encoded by WP_050059287.1.

Other
- H+ + Ammonia <-> Ammonium in the cytosol. Ammomnium proton dissociation, spontaneous (no gene).

Biomass and maintenance functions
- ATP + H2O -> ADP + H+ + Phosphate in the cytosol. Nucleoside-triphosphatase (ATP) (EC 3.6.4.9), encoded by WP_050057899.1 or WP_050058421.1.
- ATP + H2O -> ADP + H+ + Phosphate in the cytosol. ATP maintenance requirement (EC 3.6.1.15, 3.6.1.3, 3.6.1.5), spontaneous (no gene).

Nitrite metabolism
- Nitrate + Reduced thioredoxin -> H2O + Nitrite + Oxidized thioredoxin in the cytosol. NTRARz, encoded by WP_050062167.1.

Photorespiration/Glyoxylate Degredation
- H+ + Oxalate -> CO2 + Formate in the cytosol. Oxalate decarboxylase (EC 4.1.1.2), encoded by WP_050058649.1 or WP_050059167.1.

Folate biosynthesis
- Chorismate + Ammonium -> 4-amino-4-deoxychorismate + H2O in the cytosol. PABB (EC 2.6.1.85), no gene assigned.

Gluconeogenesis
- H+ + Pyruvate + Lipoamide -> CO2 + S-Acetyldihydrolipoamide in the cytosol. Pyruvate dehydrogenase (lipoamide) (EC 1.2.4.1), encoded by WP_050057742.1 or WP_050061125.1.
- CoA + S-Acetyldihydrolipoamide <-> Acetyl-CoA + Dihydrolipoamide in the cytosol. Pyruvate dehydrogenase (dihydrolipoamide) reversible (EC 2.3.1.12), encoded by WP_050060229.1.

Homogentisate Pathway
- O2 + L-Phenylalanine + Tetrahydrobiopterin -> H2O + L-Tyrosine + 6,7-Dihydrobiopterin in the cytosol. L-Phenylalanine,tetrahydrobiopterin:oxygen oxidoreductase (4-hydroxylating) Phenylalanine, tyrosine and tryptophan biosynthesis EC:1.14.16.1, encoded by WP_050057565.1.

Respiration
- ATP + Diphosphate -> ADP + Inorganic triphosphate in the cytosol. Polyphosphate kinase, encoded by WP_050058645.1 or WP_082125738.1.
- ATP + Phosphate -> ADP + Diphosphate in the cytosol. Polyphosphate kinase, encoded by WP_050058645.1.

ATP-driven transport
- ATP [cytosol] + H2O [cytosol] + Raffinose [extracellular space] -> ADP [cytosol] + H+ [cytosol] + Phosphate [cytosol] + Raffinose [cytosol]. Raffinose transport via ABC system (import), no gene assigned.

Raffinose Metabolism
- H2O + Raffinose -> D-Fructose + Melibiose in the cytosol. Raffinose hydrolyzing enzyme (EC 3.2.1.26), encoded by WP_050061884.1.

Alternate Carbon source
- H2O + Raffinose -> D-Fructose + Melibiose in the periplasm. Raffinose hydrolase (EC 3.2.1.26), encoded by WP_050061884.1.

Glycogen and sucrose metabolism
- D-Fructose 6-phosphate + UDPglucose -> H+ + Sucrose 6-phosphate + UDP in the cytosol. Sucrose phosphate synthase (EC 2.4.1.14), encoded by WP_050060370.1.

Alanine, aspartate and glutamate metabolism
- Pyruvate + L-Serine <-> L-Alanine + Hydroxypyruvate in the cytosol. Serine-pyruvate aminotransferase (EC 2.6.1.51), encoded by WP_050061221.1.

Lipopolysaccharide biosynthesis
- DTDP-L-rhamnose + NADP+ <-> DTDP-4-dehydro-6-deoxy-L-mannose + H+ + NADPH in the cytosol. DTDP-4-dehydrorhamnose reductase (EC 1.1.1.133), encoded by WP_050061833.1.

Cofactor and Prosthetic Group Metabolism
- Hydrogen peroxide + Reduced thioredoxin -> 2 H2O + Oxidized thioredoxin in the cytosol. Hydrogen peroxide reductase (thioredoxin) (EC 1.11.1.16), encoded by WP_050057399.1 or (WP_050060581.1 and WP_050062357.1) or (WP_050060581.1 and WP_082125732.1).

Tryptophan metabolism
- 2-Oxoglutarate + L-Tryptophan <-> L-Glutamate + Indolepyruvate in the cytosol. Tryptophan transaminase (EC 2.6.1.27), encoded by WP_050057915.1 or WP_050059953.1 or WP_050060688.1.